# Caprolactam degradation - Shewanella polaris
KEGG pathway spol00930
Organism: Shewanella polaris (Prokaryotes > Bacteria > other Gammaproteobacteria > Shewanella)
The steps and any description are KEGG's general ones. This genome's genes are matched to them by orthology.
Class: Metabolism > Xenobiotics biodegradation and metabolism

Reactions:
  5-Carboxy-2-pentenoyl-CoA => (3S)-3-Hydroxyadipyl-CoA. 5-Carboxy-2-pentenoyl-CoA + H2O <=> (3S)-3-Hydroxyadipyl-CoA (R06942, EC 4.2.1.17). Catalysed by 3-hydroxyacyl-CoA dehydrogenase / enoyl-CoA hydratase / 3-hydroxybutyryl-CoA epimerase: fadJ (FH971_06480); 3-hydroxyacyl-CoA dehydrogenase / enoyl-CoA hydratase / 3-hydroxybutyryl-CoA epimerase / enoyl-CoA isomerase: fadB (FH971_00065).
  (3S)-3-Hydroxyadipyl-CoA => 3-Oxoadipyl-CoA. (3S)-3-Hydroxyadipyl-CoA + NAD+ <=> 3-Oxoadipyl-CoA + NADH + H+ (R06941, EC 1.1.1.35). Catalysed by 3-hydroxyacyl-CoA dehydrogenase / enoyl-CoA hydratase / 3-hydroxybutyryl-CoA epimerase: fadJ; 3-hydroxyacyl-CoA dehydrogenase / enoyl-CoA hydratase / 3-hydroxybutyryl-CoA epimerase / enoyl-CoA isomerase: fadB.
